Pathway: Alanine, aspartate and glutamate metabolism - Propioniciclava soli
KEGG pathway psoi00250
Organism: Propioniciclava soli (Prokaryotes > Bacteria > Actinomycetota > Propioniciclava)
Genes are placed on KEGG's reference pathway by orthology. The organism may not use every step.
Only part of this genome's gene assignments is listed here.
Class: Metabolism > Amino acid metabolism

Reactions:
- Succinate semialdehyde => Succinate. Succinate semialdehyde + NAD+ + H2O <=> Succinate + NADH + H+ (R00713, EC 1.2.1.16). Catalysed by succinate-semialdehyde dehydrogenase / glutarate-semialdehyde dehydrogenase: PCC79_16460.
- Succinate semialdehyde => Succinate. Succinate semialdehyde + NADP+ + H2O <=> Succinate + NADPH + H+ (R00714, EC 1.2.1.16, 1.2.1.79). Catalysed by succinate-semialdehyde dehydrogenase / glutarate-semialdehyde dehydrogenase: PCC79_16460.
- L-Glutamate <=> Ammonia + 2-Oxoglutarate. L-Glutamate + NADP+ + H2O <=> 2-Oxoglutarate + Ammonia + NADPH + H+ (R00248, EC 1.4.1.13, 1.4.1.4). Catalysed by glutamate dehydrogenase (NADP+): gdhA (PCC79_06595); glutamate synthase (NADPH) large chain: gltB (PCC79_09195).
- L-Glutamine + 2-Oxoglutarate => L-Glutamate. 2 L-Glutamate + NADP+ <=> L-Glutamine + 2-Oxoglutarate + NADPH + H+ (R00114, EC 1.4.1.13). Catalysed by glutamate synthase (NADPH) large chain: gltB.
- L-Glutamine => Ammonia + L-Glutamate. L-Glutamine + H2O <=> L-Glutamate + Ammonia (R00256, EC 3.5.1.2, 6.3.5.5). Catalysed by glutaminase: glsA (PCC79_00680); carbamoyl-phosphate synthase large subunit: carB (PCC79_08900); carbamoyl-phosphate synthase small subunit: carA (PCC79_08905); phosphoribosylformylglycinamidine synthase subunit PurQ / glutaminase: purQ (PCC79_13725).
- L-Glutamine => Carbamoyl phosphate. 2 ATP + L-Glutamine + HCO3- + H2O <=> 2 ADP + Orthophosphate + L-Glutamate + Carbamoyl phosphate (R00575, EC 6.3.5.5). Catalysed by carbamoyl-phosphate synthase large subunit: carB; carbamoyl-phosphate synthase small subunit: carA.
- L-Glutamine => D-Glucosamine 6-phosphate. L-Glutamine + D-Fructose 6-phosphate <=> L-Glutamate + D-Glucosamine 6-phosphate (R00768, EC 2.6.1.16). Catalysed by glutamine---fructose-6-phosphate transaminase (isomerizing): glmS (PCC79_04950).
- L-Glutamine => 5-Phosphoribosylamine. 5-Phosphoribosylamine + Diphosphate + L-Glutamate <=> L-Glutamine + 5-Phospho-alpha-D-ribose 1-diphosphate + H2O (R01072, EC 2.4.2.14). Catalysed by amidophosphoribosyltransferase: purF (PCC79_13700).
- (S)-1-Pyrroline-5-carboxylate <=> L-Glutamate. (S)-1-Pyrroline-5-carboxylate + NAD+ + 2 H2O <=> L-Glutamate + NADH + H+ (R00707, EC 1.2.1.88). Catalysed by 1-pyrroline-5-carboxylate dehydrogenase: pruA (PCC79_09885).
- (S)-1-Pyrroline-5-carboxylate <=> L-Glutamate. (S)-1-Pyrroline-5-carboxylate + NADP+ + 2 H2O <=> L-Glutamate + NADPH + H+ (R00708, EC 1.2.1.88). Catalysed by 1-pyrroline-5-carboxylate dehydrogenase: pruA.
- Pyruvate => L-Alanine. L-Alanine + NAD+ + H2O <=> Pyruvate + Ammonia + NADH + H+ (R00396, EC 1.4.1.1). Catalysed by alanine dehydrogenase: ald (PCC79_14960).
- L-Aspartate => N6-(1,2-Dicarboxyethyl)-AMP. GTP + IMP + L-Aspartate <=> GDP + Orthophosphate + N6-(1,2-Dicarboxyethyl)-AMP (R01135, EC 6.3.4.4). Catalysed by adenylosuccinate synthase: PCC79_13815.
- N6-(1,2-Dicarboxyethyl)-AMP => Fumarate. N6-(1,2-Dicarboxyethyl)-AMP <=> Fumarate + AMP (R01083, EC 4.3.2.2). Catalysed by adenylosuccinate lyase: purB (PCC79_13775).
- L-Aspartate => N-(L-Arginino)succinate. ATP + L-Citrulline + L-Aspartate <=> AMP + Diphosphate + N-(L-Arginino)succinate (R01954, EC 6.3.4.5). Catalysed by argininosuccinate synthase: argG (PCC79_06605).
- N-(L-Arginino)succinate => Fumarate. N-(L-Arginino)succinate <=> Fumarate + L-Arginine (R01086, EC 4.3.2.1). Catalysed by argininosuccinate lyase: argH (PCC79_06265).
